Glycine biosynthesis in Acetobacter ascendens

Class: Amino-acid biosynthesis. Proteins placed by automatic annotation (unreviewed entries).

Sub-pathway: glycine from L-serine
Step 1 of 1: glycine hydroxymethyltransferase (EC 2.1.2.1). Genes: glyA (A4S02_07820, A0A1D8QWL6)
  (6R)-5,10-methylene-5,6,7,8-tetrahydrofolate + glycine + H2O = (6S)-5,6,7,8-tetrahydrofolate + L-serine [RHEA:15481]
